O-Antigen nucleotide sugar biosynthesis - Hemitrygon akajei (red stingray)
KEGG pathway haka00541
Organism: Hemitrygon akajei (red stingray) (Eukaryotes > Animals > other Vertebrates > Cartilaginous fishes)
Derived from the reference map by orthology, which does not show that the pathway is active here.
Class: Metabolism > Glycan biosynthesis and metabolism

CMP-Neu5Ac/Neu5Gc biosynthesis, animals, UDP-GlcNAc => CMP-Neu5Ac => CMP-Neu5Gc (module M00955, complete in this genome)
(1) UDP-N-acetyl-alpha-D-glucosamine => N-Acetyl-D-mannosamine. UDP-N-acetyl-alpha-D-glucosamine + H2O <=> N-Acetyl-D-mannosamine + UDP (R00414, EC 3.2.1.183). Catalysed by bifunctional UDP-N-acetylglucosamine 2-epimerase / N-acetylmannosamine kinase: gne (140737586).
(2) N-Acetyl-D-mannosamine => N-Acetyl-D-mannosamine 6-phosphate. ATP + N-Acetyl-D-mannosamine <=> ADP + N-Acetyl-D-mannosamine 6-phosphate (R02705, EC 2.7.1.60). Catalysed by bifunctional UDP-N-acetylglucosamine 2-epimerase / N-acetylmannosamine kinase: gne.
(3) N-Acetyl-D-mannosamine 6-phosphate <=> N-Acetylneuraminate 9-phosphate. N-Acetylneuraminate 9-phosphate + Orthophosphate <=> N-Acetyl-D-mannosamine 6-phosphate + Phosphoenolpyruvate + H2O (R04435, EC 2.5.1.56, 2.5.1.57). Catalysed by sialic acid synthase: nansa (140726224), 140726225.
(4) N-Acetylneuraminate 9-phosphate => N-Acetylneuraminate. N-Acetylneuraminate 9-phosphate + H2O <=> N-Acetylneuraminate + Orthophosphate (R01805, EC 3.1.3.29). Catalysed by N-acylneuraminate-9-phosphatase: nanp (140733118).
(5) N-Acetylneuraminate <=> CMP-N-acetylneuraminate. Reaction R01117. No gene is listed for this step.
(6) CMP-N-acetylneuraminate => CMP-N-glycoloylneuraminate. Reaction R01115. No gene is listed for this step.

GDP-L-Fuc biosynthesis, GDP-Man => GDP-L-Fuc (module M01016, complete in this genome)
(1) GDP-mannose => GDP-4-dehydro-6-deoxy-D-mannose. GDP-mannose <=> GDP-4-dehydro-6-deoxy-D-mannose + H2O (R00888, EC 4.2.1.47). Catalysed by GDPmannose 4,6-dehydratase: gmds (140713741).
(2) GDP-4-dehydro-6-deoxy-D-mannose => GDP-L-fucose. GDP-L-fucose + NADP+ <=> GDP-4-dehydro-6-deoxy-D-mannose + NADPH + H+ (R05692, EC 1.1.1.271). Catalysed by GDP-L-fucose synthase: 140732431.

Further reactions
* UDP-glucose => UDP-glucuronate. UDP-glucose + H2O + 2 NAD+ <=> UDP-glucuronate + 2 NADH + 2 H+ (R00286, EC 1.1.1.22). Catalysed by UDPglucose 6-dehydrogenase: ugdh (140737947), 140739273.
* dTDP-glucose => dTDP-4-oxo-6-deoxy-D-glucose. dTDP-glucose <=> dTDP-4-oxo-6-deoxy-D-glucose + H2O (R06513, EC 4.2.1.46). Catalysed by dTDP-glucose 4,6-dehydratase: 140715265.
* D-Mannose 6-phosphate => 3-Deoxy-D-glycero-D-galacto-non-2-ulopyranosonate 9-phosphate. Phosphoenolpyruvate + D-Mannose 6-phosphate + H2O <=> 3-Deoxy-D-glycero-D-galacto-non-2-ulopyranosonate 9-phosphate + Orthophosphate (R11439, EC 2.5.1.132). Catalysed by sialic acid synthase: nansa, 140726225.
* D-Mannose 1-phosphate <=> GDP-mannose. GTP + D-Mannose 1-phosphate <=> Diphosphate + GDP-mannose (R00885, EC 2.7.7.13). Catalysed by mannose-1-phosphate guanylyltransferase: 140728116, gmppb (140741960).
* N-Acetylneuraminate => N-Acetyl-D-mannosamine. N-Acetylneuraminate <=> N-Acetyl-D-mannosamine + Pyruvate (R01811, EC 4.1.3.3). Catalysed by N-acetylneuraminate lyase: npl (140737107).
* D-Glucose 1-phosphate <=> UDP-glucose. UTP + D-Glucose 1-phosphate <=> Diphosphate + UDP-glucose (R00289, EC 2.7.7.9). Catalysed by UTP--glucose-1-phosphate uridylyltransferase: ugp2b (140730564).
* N-Acetyl-alpha-D-glucosamine 1-phosphate => UDP-N-acetyl-alpha-D-glucosamine. UTP + N-Acetyl-alpha-D-glucosamine 1-phosphate <=> Diphosphate + UDP-N-acetyl-alpha-D-glucosamine (R00416, EC 2.7.7.23). Catalysed by UDP-N-acetylglucosamine/UDP-N-acetylgalactosamine diphosphorylase: 140730988, uap1 (140737231).

Modules complete in this genome
* CMP-Neu5Ac/Neu5Gc biosynthesis, animals, UDP-GlcNAc => CMP-Neu5Ac => CMP-Neu5Gc (M00955)
* GDP-L-Fuc biosynthesis, GDP-Man => GDP-L-Fuc (M01016)
